L-kynurenine degradation in Hydrogenophaga pseudoflava

Class: Amino-acid degradation. Proteins placed by automatic annotation (unreviewed entries).

Sub-pathway: L-alanine and anthranilate from L-kynurenine
Step 1 of 1: kynureninase (EC 3.7.1.3). Genes: kynU (HPF_07045, A0A4V1ABC0)
  3-hydroxy-L-kynurenine + H2O = 3-hydroxyanthranilate + L-alanine + H(+) [RHEA:25143]
  L-kynurenine + H2O = anthranilate + L-alanine + H(+) [RHEA:16813]
